One subsystem of 2748301.3 (emmamglass/ProbioticsAndWomensHealth), a genome-scale metabolic model of Streptococcus vaginalis: 6 reactions and 6 genes.
The model file names no subsystems; reactions are grouped by the subsystem or pathway that their identifiers have in BiGG, VMH, KEGG or MetaCyc, so a group may be only a fragment of its pathway.
The model names genes by KEGG entries, such as gah:GAH_01892. These are probably homologs, not this organism's own genes.

reaction | equation | compartment | EC | gene rule | PMID
(2S)-Lactyl-2-Diphospho-5'-Guanosine:7,8-Didemethyl-8-Hydroxy-5-Deazariboflavin Lactylphosphotransferase | 7,8-didemethyl-8-hydroxy-5-deazariboflavin + lactyl-(2)-diphospho-(5')-guanosine -> 10-[(2S,3S,4R)-5-{[(1S)-1-carboxylatoethyl phosphonato]oxy}-2,3,4-trihydroxypentyl]-8-hydroxy- 2,4-dioxo-2H,3H,4H,10H-pyrimido[4,5-b]quinolin-3-ide + H+ + GMP | cytosol | 2.7.8.28 | gah:GAH_01892 | -
5,10-methylenetetrahydromethanopterin:glycine hydroxymethyltransferase | H4MPT + L-Serine <-> 5,10-Methylenetetrahydromethanopterin + H2O + Glycine | cytosol | 2.1.2.-, 2.1.2.1 | sans:DK43_05600 | -
D-Arabino-Hex-3-Ulose-6-Phosphate Isomerase | D-arabino-6-Phospho-hex-3-ulose <-> D-fructose-6-phosphate | cytosol | 5.3.1.27 | sga:GALLO_1978 | -
Fructose-1,6-Bisphosphatase, Putative / D-Fructose-1,6-Bisphosphate 1-Phosphohydrolase, Putative / Fbpase, Putative | H2O + D-fructose-1,6-bisphosphate <-> Phosphate + D-fructose-6-phosphate | cytosol | 3.1.3.11 | spei:EHW89_03575 | -
Phosphofructokinase | ATP + D-fructose-6-phosphate <-> ADP + H+ + D-fructose-1,6-bisphosphate | cytosol | 2.7.1.11 | sang:SAIN_1140 | -
Fructose-Bisphosphate Aldolase, Putative | Glycerone-phosphate + Glyceraldehyde3-phosphate <-> D-fructose-1,6-bisphosphate | cytosol | 4.1.2.13 | sang:SAIN_0315 | -

Genes: gah:GAH_01892, sans:DK43_05600, sga:GALLO_1978, sang:SAIN_0315, spei:EHW89_03575, sang:SAIN_1140

Subsystem: Methane metabolism